Organism: Musa acuminata
Source: MapMan bin assignment (PLAZA 5.0)

Squalene synthase (2):
Ma02_g14320, Ma04_g17820

Squalene epoxidase (6):
Ma01_g20780, Ma03_g27020, Ma08_g04870, Ma08_g04890, Ma08_g04910, Ma08_g04920

Synthase (1):
Ma07_g15690

MapMan bin: Secondary metabolism > terpenoids > cycloartenol biosynthesis
Identifier: 9.1.5
Parent bin: Secondary metabolism > terpenoids
Child terms with annotated genes: Secondary metabolism > terpenoids > cycloartenol biosynthesis > squalene synthase (2); Secondary metabolism > terpenoids > cycloartenol biosynthesis > squalene epoxidase (6); Secondary metabolism > terpenoids > cycloartenol biosynthesis > cycloartenol synthase (1)
